Transport, extracellular in Phormidium ambiguum IAM M 71
Subsystem of EMBL GEMs Phormidium ambiguum IAM M 71, a genome-scale metabolic model of Phormidium ambiguum IAM M 71. It holds 25 reactions and 10 genes.
The model file names no subsystems; reactions are grouped by the subsystem or pathway that their identifiers have in BiGG, VMH, KEGG or MetaCyc, so a group may be only a fragment of its pathway.

1. Acetaldehyde reversible transport
   Acetaldehyde [extracellular space] <=> Acetaldehyde [cytosol]
   Genes: none (spontaneous)

2. Adenine transport in via proton symport
   Adenine [extracellular space] + H+ [extracellular space] => Adenine [cytosol] + H+ [cytosol]
   Genes: WP_073597196.1

3. L arganine reversible transport via proton symport
   L-Arginine [extracellular space] + H+ [extracellular space] => L-Arginine [cytosol] + H+ [cytosol]
   Genes: WP_073592777.1

4. Lysine/Cadaverine antiporter
   1,5-Diaminopentane [cytosol] + H+ [extracellular space] + L-Lysine [extracellular space] => H+ [cytosol] + L-Lysine [cytosol] + 1,5-Diaminopentane [extracellular space]

5. CO2 transporter via diffusion
   CO2 [extracellular space] <=> CO2 [cytosol]
   Genes: none (spontaneous)

6. Deoxyadenosine transport in via proton symport
   Deoxyadenosine [extracellular space] + H+ [extracellular space] => Deoxyadenosine [cytosol] + H+ [cytosol]
   Genes: WP_073596631.1

7. M-diaminopimelic acid ABC transport
   ATP [cytosol] + H2O [cytosol] + Meso-2,6-Diaminoheptanedioate [extracellular space] => Meso-2,6-Diaminoheptanedioate [cytosol] + ADP [cytosol] + H+ [cytosol] + Phosphate [cytosol]

8. Deoxycytidine transport in via proton symport
   Deoxycytidine [extracellular space] + H+ [extracellular space] => Deoxycytidine [cytosol] + H+ [cytosol]
   Genes: WP_073596631.1

9. Deoxyuridine transport in via proton symport
   Deoxyuridine [extracellular space] + H+ [extracellular space] => Deoxyuridine [cytosol] + H+ [cytosol]
   Genes: WP_073596631.1

10. Ethanolamine transport via diffusion  extracellular
   Ethanolamine [extracellular space] <=> Ethanolamine [cytosol]

11. Guanine reversible transport via proton symport
   Guanine [extracellular space] + H+ [extracellular space] => Guanine [cytosol] + H+ [cytosol]
   Genes: WP_073597196.1

12. H2O transport via diffusion
   H2O [extracellular space] <=> H2O [cytosol]
   Genes: none (spontaneous)

13. H2St
   Hydrogen sulfide [extracellular space] <=> Hydrogen sulfide [cytosol]
   Genes: none (spontaneous)

14. Indole transport via proton symport, reversible
   H+ [extracellular space] + Indole [extracellular space] <=> H+ [cytosol] + Indole [cytosol]

15. Potassium reversible transport  via proton symport
   H+ [extracellular space] + Potassium [extracellular space] => H+ [cytosol] + Potassium [cytosol]
   Genes: WP_073596250.1 or WP_073596844.1

16. L lactate reversible transport via proton symport
   H+ [extracellular space] + L-Lactate [extracellular space] <=> H+ [cytosol] + L-Lactate [cytosol]

17. Sodium proton antiporter  HNA is 11
   Sodium [cytosol] + H+ [extracellular space] => H+ [cytosol] + Sodium [extracellular space]
   Genes: WP_073592814.1 or WP_073597362.1

18. Ammonia reversible transport
   Ammonium [extracellular space] <=> Ammonium [cytosol]
   Genes: WP_084554960.1 (can also be spontaneous)

19. NMN permease
   NMN [extracellular space] => NMN [cytosol]
   Genes: WP_084555251.1

20. NO transport (diffusion)
   Nitric oxide [extracellular space] <=> Nitric oxide [cytosol]

21. O2 transport  diffusion
   O2 [extracellular space] <=> O2 [cytosol]
   Genes: none (spontaneous)

22. Putrescine/ornithine antiporter
   Ornithine [cytosol] + Putrescine [extracellular space] <=> Putrescine [cytosol] + Ornithine [extracellular space]
   Genes: WP_073591704.1

23. Spermidine transport out via proton antiport
   Spermidine [cytosol] + H+ [extracellular space] => H+ [cytosol] + Spermidine [extracellular space]

24. Succinate transport via proton symport
   H+ [extracellular space] + Succinate [extracellular space] <=> H+ [cytosol] + Succinate [cytosol]

25. Uridine transport in via proton symport
   H+ [extracellular space] + Uridine [extracellular space] => H+ [cytosol] + Uridine [cytosol]
   Genes: WP_073596631.1